Entner-Doudoroff pathway in Peterkaempfera bronchialis DSM 106435

Genome GCF_003258605.2 (Actinomycetota); 1 of 1 orthologous groups present.

- Eda, 2-keto-3-deoxy-6-phosphogluconate aldolase (COG0800; EC 4.1.2.14): C7M71_RS29655 (WP_111490266.1, 214 aa)
